Nucleotide Salvage Pathway in Paenibacillus apiarius NRRL B 23460
Subsystem of EMBL GEMs Paenibacillus apiarius NRRL B 23460, a genome-scale metabolic model of Paenibacillus apiarius NRRL B 23460. It holds 90 reactions and 50 genes.
The model file names no subsystems; reactions are grouped by the subsystem or pathway that their identifiers have in BiGG, VMH, KEGG or MetaCyc, so a group may be only a fragment of its pathway.

1. 2',3'-cyclic-nucleotide phosphodiesterase (UMP) (periplasm) (23PDE2pp), EC 3.1.4.16
   2',3'-Cyclic UMP + H2O -> 3'-UMP + H+  (periplasm)
   Genes: WP_087435571.1

2. 3'-nucleotidase (UMP) (periplasm) (3NTD2pp), EC 3.1.3.6
   3'-UMP + H2O -> Phosphate + Uridine  (periplasm)
   Genes: WP_087435571.1

3. 2',3'-cyclic-nucleotide phosphodiesterase (CMP) (periplasm) (23PDE4pp), EC 3.1.4.16
   2',3'-Cyclic CMP + H2O -> 3'-cmp + H+  (periplasm)
   Genes: WP_087435571.1

4. 3'-nucleotidase (CMP) (periplasm) (3NTD4pp), EC 3.1.3.6
   3'-cmp + H2O -> Cytidine + Phosphate  (periplasm)
   Genes: WP_087435571.1

5. 2',3'-cyclic-nucleotide phosphodiesterase (AMP) (periplasm) (23PDE7pp), EC 3.1.4.16
   2',3'-Cyclic AMP + H2O -> 3'-AMP + H+  (periplasm)
   Genes: WP_087435571.1

6. 3'-nucleotidase (AMP) (periplasm) (3NTD7pp), EC 3.1.3.6
   3'-AMP + H2O -> Adenosine + Phosphate  (periplasm)
   Genes: WP_087435571.1

7. 2',3'-cyclic-nucleotide phosphodiesterase (GMP) (periplasm) (23PDE9pp), EC 3.1.4.16
   2',3'-Cyclic GMP + H2O -> 3'-GMP + H+  (periplasm)
   Genes: WP_087435571.1

8. 3'-nucleotidase (GMP) (periplasm) (3NTD9pp), EC 3.1.3.6
   3'-GMP + H2O -> Guanosine + Phosphate  (periplasm)
   Genes: WP_087435571.1

9. Adenylate kinase (ADK1), EC 2.7.4.3
   AMP + ATP <-> 2 ADP  (cytosol)
   Genes: WP_087432340.1

10. ATP amine hydrolysis (spontaneous) (ATPHs), EC 3.5.4.18
   ATP + H+ + H2O -> ITP + Ammonium  (cytosol)
   Genes: none (spontaneous)

11. Nucleoside-triphosphatase (ITP) (NTP10), EC 3.6.1.5
   H2O + ITP -> H+ + IDP + Phosphate  (cytosol)
   Genes: WP_087432731.1

12. Nucleoside triphosphate pyrophosphorylase (itp) (NTPP9), EC 3.6.1.8
   H2O + ITP -> H+ + IMP + Diphosphate  (cytosol)
   Genes: WP_087434336.1 or JSQ80_RS17700

13. 5'-nucleotidase (IMP) (NTD11), EC 3.1.3.5
   H2O + IMP -> Inosine + Phosphate  (cytosol)
   Genes: WP_087434252.1

14. Inosine hydrolase (INSH), EC 3.2.2.8
   H2O + Inosine -> Hypoxanthine + D-Ribose  (cytosol)
   Genes: WP_087434727.1

15. Hypoxanthine phosphoribosyltransferase (Hypoxanthine) (HXPRT), EC 2.4.2.8
   Hypoxanthine + 5-Phospho-alpha-D-ribose 1-diphosphate -> IMP + Diphosphate  (cytosol)
   Genes: WP_087434347.1

16. Purine-nucleoside phosphorylase (Inosine) (PUNP5), EC 2.4.2.15
   Inosine + Phosphate <-> Hypoxanthine + Alpha-D-Ribose 1-phosphate  (cytosol)
   Genes: WP_087433174.1 or WP_087435222.1 or deoD

17. Purine-nucleoside phosphorylase (Deoxyinosine) (PUNP6), EC 2.4.2.4
   Deoxyinosine + Phosphate <-> 2-Deoxy-D-ribose 1-phosphate + Hypoxanthine  (cytosol)
   Genes: WP_087433174.1 or WP_087435222.1 or deoD

18. Deoxyuridine phosphorylase (DURIPP), EC 2.4.2.4
   Deoxyuridine + Phosphate <-> 2-Deoxy-D-ribose 1-phosphate + Uracil  (cytosol)
   Genes: WP_087435222.1 or WP_087435311.1

19. Purine-nucleoside phosphorylase (Deoxyadenosine) (PUNP2), EC 2.4.2.1
   Deoxyadenosine + Phosphate <-> 2-Deoxy-D-ribose 1-phosphate + Adenine  (cytosol)
   Genes: WP_087433174.1 or WP_087435222.1 or deoD

20. Purine-nucleoside phosphorylase (Deoxyguanosine) (PUNP4), EC 2.4.2.4
   Deoxyguanosine + Phosphate <-> 2-Deoxy-D-ribose 1-phosphate + Guanine  (cytosol)
   Genes: WP_087433174.1 or WP_087435222.1 or deoD

21. Thymidine phosphorylase (TMDPP), EC 2.4.2.4
   Phosphate + Thymidine <-> 2-Deoxy-D-ribose 1-phosphate + Thymine  (cytosol)
   Genes: WP_087435311.1

22. Guanine phosphoribosyltransferase (GUAPRT), EC 2.4.2.8
   Guanine + 5-Phospho-alpha-D-ribose 1-diphosphate -> GMP + Diphosphate  (cytosol)
   Genes: JSQ80_RS18235 or WP_087434347.1

23. Guanylate kinase (GMP:ATP) (GK1), EC 2.7.4.8
   ATP + GMP <-> ADP + GDP  (cytosol)
   Genes: gmk

24. 5'-nucleotidase (GMP) (NTD9), EC 3.1.3.5
   GMP + H2O -> Guanosine + Phosphate  (cytosol)
   Genes: WP_087432300.1 or WP_087434252.1

25. Purine-nucleoside phosphorylase (Guanosine) (PUNP3), EC 2.4.2.15
   Guanosine + Phosphate <-> Guanine + Alpha-D-Ribose 1-phosphate  (cytosol)
   Genes: WP_087433174.1 or WP_087435222.1 or deoD

26. Purine-nucleoside phosphorylase (Adenosine) (PUNP1), EC 2.4.2.1
   Adenosine + Phosphate <-> Adenine + Alpha-D-Ribose 1-phosphate  (cytosol)
   Genes: WP_087433174.1 or WP_087435222.1 or deoD

27. Adenine deaminase (ADD), EC 3.5.4.2
   Adenine + H+ + H2O -> Hypoxanthine + Ammonium  (cytosol)
   Genes: WP_087434267.1 or WP_087434695.1 or WP_087435767.1

28. Adenine phosphoribosyltransferase (ADPT), EC 2.4.2.8
   Adenine + 5-Phospho-alpha-D-ribose 1-diphosphate -> AMP + Diphosphate  (cytosol)
   Genes: JSQ80_RS18235

29. Purine-nucleoside phosphorylase (Xanthosine) (PUNP7), EC 2.4.2.1
   Phosphate + Xanthosine <-> Alpha-D-Ribose 1-phosphate + Xanthine  (cytosol)
   Genes: WP_087433174.1 or WP_087435222.1 or deoD

30. Pyrimidine-nucleoside phosphorylase (uracil) (PYNP2r), EC 2.4.2.3
   Phosphate + Uridine <-> Alpha-D-Ribose 1-phosphate + Uracil  (cytosol)
   Genes: WP_087435311.1

31. Uracil phosphoribosyltransferase (UPPRT), EC 2.4.2.9
   5-Phospho-alpha-D-ribose 1-diphosphate + Uracil -> Diphosphate + UMP  (cytosol)
   Genes: pyrR or upp

32. 5'-nucleotidase (UMP) (NTD2), EC 3.1.3.5
   H2O + UMP -> Phosphate + Uridine  (cytosol)
   Genes: WP_087432300.1 or WP_087434252.1 or WP_087435514.1

33. UMP kinase (UMPK), EC 2.7.4.4
   ATP + UMP <-> ADP + UDP  (cytosol)
   Genes: pyrH or pyrH or WP_087435356.1

34. Xanthine phosphoribosyltransferase (XPPT), EC 2.4.2.8
   5-Phospho-alpha-D-ribose 1-diphosphate + Xanthine -> Diphosphate + Xanthosine 5'-phosphate  (cytosol)
   Genes: JSQ80_RS21340 or purR

35. 5'-nucleotidase (XMP) (NTD10), EC 3.1.3.5
   H2O + Xanthosine 5'-phosphate -> Phosphate + Xanthosine  (cytosol)
   Genes: WP_087432300.1 or WP_087434252.1

36. Xanthosine hydrolase (XTSNH), EC 3.2.2.1
   H2O + Xanthosine -> D-Ribose + Xanthine  (cytosol)
   Genes: WP_087434727.1

37. Cytosine deaminase (CSND), EC 3.5.4.1
   Cytosine + H+ + H2O -> Ammonium + Uracil  (cytosol)
   Genes: WP_087435660.1

38. Cytidylate kinase (CMP) (CYTK1), EC 2.7.4.25
   ATP + CMP <-> ADP + CDP  (cytosol)
   Genes: pyrH or WP_087435356.1

39. Nucleoside-diphosphate kinase (ATP:CDP) (NDPK3), EC 2.7.4.6
   ATP + CDP <-> ADP + CTP  (cytosol)
   Genes: WP_087435380.1

40. Nucleoside-triphosphatase (CTP) (NTP5), EC 3.6.1.5
   CTP + H2O -> CDP + H+ + Phosphate  (cytosol)
   Genes: WP_087432731.1

41. Ribonucleoside-diphosphate reductase (CDP) (RNDR3), EC 1.17.4.1
   CDP + Reduced thioredoxin -> DCDP + H2O + Oxidized thioredoxin  (cytosol)
   Genes: WP_087433800.1 or trxA or (WP_087432301.1 and WP_087432302.1)

42. Cytidylate kinase (dCMP) (CYTK2), EC 2.7.4.25
   ATP + DCMP <-> ADP + DCDP  (cytosol)
   Genes: pyrH or WP_087435356.1

43. Nucleoside-diphosphate kinase (ATP:dCDP) (NDPK7), EC 2.7.4.6
   ATP + DCDP <-> ADP + DCTP  (cytosol)
   Genes: WP_087435380.1

44. Nucleoside triphosphate pyrophosphorylase (dctp) (NTPP3), EC 3.6.1.65
   DCTP + H2O -> DCMP + H+ + Diphosphate  (cytosol)
   Genes: WP_087434336.1

45. 5'-nucleotidase (dCMP) (NTD3), EC 3.1.3.89
   DCMP + H2O -> Deoxycytidine + Phosphate  (cytosol)
   Genes: WP_087432300.1 or WP_087435299.1

46. Deoxycytidine deaminase (DCYTD), EC 3.5.4.5
   Deoxycytidine + H+ + H2O -> Deoxyuridine + Ammonium  (cytosol)
   Genes: cdd or WP_087435315.1

47. Deoxyuridine kinase (ATP:Deoxyuridine) (DURIK1), EC 2.7.1.21
   ATP + Deoxyuridine -> ADP + DUMP + H+  (cytosol)
   Genes: WP_087431957.1

48. 5'-nucleotidase (dUMP) (NTD1), EC 3.1.3.89
   DUMP + H2O -> Deoxyuridine + Phosphate  (cytosol)
   Genes: WP_087432300.1 or WP_087435299.1 or WP_087435514.1

49. Thymidylate synthase (TMDS), EC 2.1.1.45
   DUMP + 5,10-Methylenetetrahydrofolate -> 7,8-Dihydrofolate + DTMP  (cytosol)
   Genes: WP_087435555.1

50. DTMP kinase (DTMPK), EC 2.7.4.9
   ATP + DTMP <-> ADP + DTDP  (cytosol)
   Genes: WP_087434311.1

51. Nucleoside-diphosphate kinase (ATP:dTDP) (NDPK4), EC 2.7.4.6
   ATP + DTDP <-> ADP + DTTP  (cytosol)
   Genes: WP_087435380.1

52. Nucleoside triphosphate pyrophosphorylase (dttp) (NTPP7), EC 3.6.1.19
   DTTP + H2O -> DTMP + H+ + Diphosphate  (cytosol)
   Genes: WP_087434336.1

53. 5'-nucleotidase (dTMP) (NTD5), EC 3.1.3.89
   DTMP + H2O -> Phosphate + Thymidine  (cytosol)
   Genes: WP_087432300.1 or WP_087435299.1 or WP_087435514.1

54. Thymidine kinase (ATP:thymidine) (TMDK1), EC 2.7.1.21
   ATP + Thymidine -> ADP + DTMP + H+  (cytosol)
   Genes: WP_087431957.1

55. Uridylate kinase (dUMP) (URIDK2r), EC 2.7.4.9
   ATP + DUMP <-> ADP + DUDP  (cytosol)
   Genes: pyrH or WP_087434311.1 or pyrH or WP_087435356.1

56. Nucleoside-diphosphate kinase (ATP:dUDP) (NDPK6), EC 2.7.4.6
   ATP + DUDP <-> ADP + DUTP  (cytosol)
   Genes: WP_087435380.1

57. DUTP diphosphatase (DUTPDP), EC 3.6.1.23
   DUTP + H2O -> DUMP + H+ + Diphosphate  (cytosol)
   Genes: WP_087432889.1

58. Nucleoside triphosphate pyrophosphorylase (ctp) (NTPP4), EC 3.6.1.8
   CTP + H2O -> CMP + H+ + Diphosphate  (cytosol)
   Genes: WP_087434336.1

59. Ribonucleoside triphosphate reductase  CTP (RNTR3), EC 1.17.4.2
   CTP + Reduced thioredoxin -> DCTP + H2O + Oxidized thioredoxin  (cytosol)
   Genes: WP_087432426.1 or JSQ80_RS16970

60. Diguanylate cyclase (DGUNC)
   2 GTP -> 2 Diphosphate + Cyclic diguanosine monophosphate  (cytosol)
   Genes: WP_087432263.1 or WP_087432282.1 or WP_087432636.1 or WP_087432703.1 or WP_087434768.1 or WP_087434861.1 or WP_087434934.1 or WP_087435182.1

61. GTP amine hydrolysis (spontaneous) (GTPHs)
   GTP + H+ + H2O -> Ammonium + XTP  (cytosol)
   Genes: none (spontaneous)

62. Nucleoside triphosphate pyrophosphorylase (xtp) (NTPP11), EC 3.6.1.66
   H2O + XTP -> H+ + Diphosphate + Xanthosine 5'-phosphate  (cytosol)
   Genes: JSQ80_RS17700

63. Linear diguanylate phosphodiesterase (LDGUNPD)
   H2O + 5-Phosphoguanylyl(3->5)guanosine -> 2 GMP + H+  (cytosol)

64. Nucleoside-diphosphate kinase (ATP:GDP) (NDPK1), EC 2.7.4.6
   ATP + GDP <-> ADP + GTP  (cytosol)
   Genes: WP_087435380.1

65. Nucleoside-diphosphate kinase (ATP:UDP) (NDPK2), EC 2.7.4.6
   ATP + UDP <-> ADP + UTP  (cytosol)
   Genes: WP_087435380.1

66. Nucleoside triphosphate pyrophosphorylase (utp) (NTPP8), EC 3.6.1.8
   H2O + UTP -> H+ + Diphosphate + UMP  (cytosol)
   Genes: WP_087434336.1

67. Ribonucleoside triphosphate reductase  UTP (RNTR4), EC 1.17.4.2
   Reduced thioredoxin + UTP -> DUTP + H2O + Oxidized thioredoxin  (cytosol)
   Genes: WP_087432426.1 or JSQ80_RS16970

68. Nicotinate-nucleotide adenylyltransferase (NNATr), EC 2.7.7.18
   ATP + H+ + Nicotinate D-ribonucleotide <-> Deamino-NAD+ + Diphosphate  (cytosol)
   Genes: WP_087432533.1

69. 5'-nucleotidase (CMP) (NTD4), EC 3.1.3.91
   CMP + H2O -> Cytidine + Phosphate  (cytosol)
   Genes: WP_087432300.1 or WP_087434252.1

70. Cytidine deaminase (CYTD), EC 3.5.4.5
   Cytidine + H+ + H2O -> Ammonium + Uridine  (cytosol)
   Genes: cdd or WP_087435315.1

71. 5'-nucleotidase (AMP) (NTD7), EC 3.1.3.5
   AMP + H2O -> Adenosine + Phosphate  (cytosol)
   Genes: WP_087432300.1 or WP_087434252.1

72. Nucleoside-triphosphatase (GTP) (NTP3), EC 3.6.5.6
   GTP + H2O -> GDP + H+ + Phosphate  (cytosol)
   Genes: WP_087432731.1

73. Nucleoside triphosphate pyrophosphorylase (gtp) (NTPP2), EC 3.6.1.8
   GTP + H2O -> GMP + H+ + Diphosphate  (cytosol)
   Genes: WP_087434336.1

74. Nucleoside triphosphate pyrophosphorylase (atp) (NTPP6), EC 3.6.1.8
   ATP + H2O -> AMP + H+ + Diphosphate  (cytosol)
   Genes: WP_087434336.1

75. Ribonucleoside-diphosphate reductase (ADP) (RNDR1), EC 1.17.4.1
   ADP + Reduced thioredoxin -> DADP + H2O + Oxidized thioredoxin  (cytosol)
   Genes: WP_087433800.1 or trxA or (WP_087432301.1 and WP_087432302.1)

76. Deoxyadenylate kinase (DADK), EC 2.7.4.3
   ATP + DAMP <-> ADP + DADP  (cytosol)
   Genes: WP_087432340.1 or WP_087435422.1

77. Nucleoside-diphosphate kinase (ATP:dADP) (NDPK8), EC 2.7.4.6
   ATP + DADP <-> ADP + DATP  (cytosol)
   Genes: WP_087435380.1

78. DATP amine hydrolysis (spontaneous) (DATPHs)
   DATP + H+ + H2O -> DITP + Ammonium  (cytosol)
   Genes: none (spontaneous)

79. Nucleoside triphosphate pyrophosphorylase (ditp) (NTPP10), EC 3.6.1.66
   DITP + H2O -> DIMP + H+ + Diphosphate  (cytosol)
   Genes: WP_087434336.1 or JSQ80_RS17700

80. 5'-nucleotidase (dIMP) (NTD12)
   DIMP + H2O -> Deoxyinosine + Phosphate  (cytosol)
   Genes: WP_087435299.1

81. Nucleoside triphosphate pyrophosphorylase (datp) (NTPP5), EC 3.6.1.19
   DATP + H2O -> DAMP + H+ + Diphosphate  (cytosol)
   Genes: WP_087434336.1

82. 5'-nucleotidase (dAMP) (NTD6), EC 3.1.3.89
   DAMP + H2O -> Deoxyadenosine + Phosphate  (cytosol)
   Genes: WP_087432300.1 or WP_087435299.1

83. Ribonucleoside-diphosphate reductase (GDP) (RNDR2), EC 1.17.4.1
   GDP + Reduced thioredoxin -> DGDP + H2O + Oxidized thioredoxin  (cytosol)
   Genes: WP_087433800.1 or trxA or (WP_087432301.1 and WP_087432302.1)

84. Deoxyguanylate kinase (dGMP:ATP) (DGK1), EC 2.7.4.8
   ATP + DGMP <-> ADP + DGDP  (cytosol)
   Genes: gmk

85. Nucleoside-diphosphate kinase (ATP:dGDP) (NDPK5), EC 2.7.4.6
   ATP + DGDP <-> ADP + DGTP  (cytosol)
   Genes: WP_087435380.1

86. Nucleoside triphosphate pyrophosphorylase (dgtp) (NTPP1), EC 3.6.1.19
   DGTP + H2O -> DGMP + H+ + Diphosphate  (cytosol)
   Genes: WP_087434336.1

87. 5'-nucleotidase (dGMP) (NTD8), EC 3.1.3.89
   DGMP + H2O -> Deoxyguanosine + Phosphate  (cytosol)
   Genes: WP_087432300.1 or WP_087435299.1

88. Ribonucleoside-diphosphate reductase (UDP) (RNDR4), EC 1.17.4.1
   Reduced thioredoxin + UDP -> DUDP + H2O + Oxidized thioredoxin  (cytosol)
   Genes: WP_087433800.1 or trxA or (WP_087432301.1 and WP_087432302.1)

89. Ribonucleoside triphosphate reductase  ATP (RNTR1), EC 1.17.4.2
   ATP + Reduced thioredoxin -> DATP + H2O + Oxidized thioredoxin  (cytosol)
   Genes: WP_087432426.1 or JSQ80_RS16970

90. Ribonucleoside triphosphate reductase  GTP (RNTR2), EC 1.17.4.2
   GTP + Reduced thioredoxin -> DGTP + H2O + Oxidized thioredoxin  (cytosol)
   Genes: WP_087432426.1 or JSQ80_RS16970

Genes: WP_087435571.1, WP_087434267.1, WP_087434695.1, WP_087435767.1, WP_087432340.1, JSQ80_RS18235, WP_087435660.1, cdd, WP_087435315.1, pyrH, WP_087435356.1, WP_087435422.1, gmk, WP_087432263.1, WP_087432282.1, WP_087432636.1, WP_087432703.1, WP_087434768.1, WP_087434861.1, WP_087434934.1, WP_087435182.1, WP_087434311.1, WP_087431957.1, WP_087435222.1, WP_087435311.1, WP_087432889.1, WP_087434347.1, WP_087434727.1, WP_087435380.1, WP_087432533.1, WP_087432300.1, WP_087435299.1, WP_087435514.1, WP_087434252.1, WP_087432731.1, WP_087434336.1, JSQ80_RS17700, WP_087433174.1, deoD, WP_087433800.1, trxA, WP_087432301.1, WP_087432302.1, WP_087432426.1, JSQ80_RS16970, WP_087435555.1, pyrR, upp, JSQ80_RS21340, purR